EMBL GEMs Streptomyces guanduensis CGMCC 4 2022: Galactose metabolism
Organism: Streptomyces guanduensis CGMCC 4 2022
4 reactions and 2 genes.
The model file names no subsystems; reactions are grouped by the subsystem or pathway that their identifiers have in BiGG, VMH, KEGG or MetaCyc, so a group may be only a fragment of its pathway.

1. Galactose 1 phosphate uridylyltransferase, EC 2.7.7.64
   Alpha-D-Galactose 1-phosphate + H+ + UTP <-> Diphosphate + UDPgalactose  (cytosol)
   Genes: WP_093784913.1

2. Raffinose galactohydrolase, EC 3.2.1.22
   H2O + Raffinose -> D-Galactose + Sucrose  (cytosol)
   Genes: WP_093786419.1

3. Beta-glucuronidase (tryptophanyl)
   H2O + Tryptophanyl-beta-D-glucuronide -> D-Glucuronate + H+ + L-Tryptophan  (cytosol)

4. Glucuronosyltransferase (tryptophanyl)
   L-Tryptophan + UDP-D-glucuronate <-> UDP + Tryptophanyl-beta-D-glucuronide  (cytosol)